tRNA modification in Sphingomonas taxi ATCC 55669

Genome GCF_000764535.1 (Alphaproteobacteria); 33 of 67 orthologous groups present.

- DusA, tRNA-dihydrouridine synthase (COG0042; EC 1.3.1.91): MC45_RS03020 (WP_038659346.1, 335 aa)
  (1) 5,6-dihydrouridine(20) in tRNA + NADP(+) = uridine(20) in tRNA + NADPH + H(+). (2) 5,6-dihydrouridine(20) in tRNA + NAD(+) = uridine(20) in tRNA + NADH + H(+)
- MiaA, tRNA A37 N6-isopentenylltransferase MiaA (COG0324; EC 2.5.1.75): MC45_RS08630 (WP_052075583.1, 317 aa)
  adenosine(37) in tRNA + dimethylallyl diphosphate = N(6)-dimethylallyladenosine(37) in tRNA + diphosphate
- MiaB, tRNA A37 methylthiotransferase MiaB (COG0621; EC 2.8.4.3): MC45_RS04820 (WP_038660213.1, 441 aa), MC45_RS06330 (WP_038660907.1, 438 aa), MC45_RS07745 (WP_156143803.1, 446 aa)
  N(6)-dimethylallyladenosine(37) in tRNA + (sulfur carrier)-SH + AH2 + 2 S-adenosyl-L-methionine = 2-methylsulfanyl-N(6)-dimethylallyladenosine(37) in tRNA + (sulfur carrier)-H + 5'-deoxyadenosine + L-methionine + A + S-adenosyl-L-homocysteine + 2 H(+)
- TsaB, tRNA A37 threonylcarbamoyladenosine modification protein TsaB (COG1214): MC45_RS07715 (WP_038661504.1, 213 aa)
- TsaC, tRNA A37 threonylcarbamoyladenosine synthetase subunit TsaC/SUA5/YrdC (COG0009; EC 2.7.7.87): MC45_RS13220 (WP_245640726.1, 307 aa)
  L-threonine + hydrogencarbonate + ATP = L-threonylcarbamoyladenylate + diphosphate + H2O
- TsaD, tRNA A37 threonylcarbamoyltransferase TsaD (COG0533; EC 2.3.1.234): MC45_RS14110 (WP_038664424.1, 342 aa)
  L-threonylcarbamoyladenylate + adenosine(37) in tRNA = N(6)-L-threonylcarbamoyladenosine(37) in tRNA + AMP + H(+)
- TsaE, tRNA A37 threonylcarbamoyladenosine biosynthesis protein TsaE (COG0802): MC45_RS04710 (WP_081974332.1, 148 aa)
- TrmB, tRNA G46 N7-methylase TrmB (COG0220; EC 2.1.1.33): MC45_RS09475 (WP_038662278.1, 226 aa)
  guanosine(46) in tRNA + S-adenosyl-L-methionine = N(7)-methylguanosine(46) in tRNA + S-adenosyl-L-homocysteine
- TrmD, tRNA G37 N-methylase TrmD (COG0336; EC 2.1.1.228): MC45_RS06290 (WP_038660892.1, 241 aa)
  guanosine(37) in tRNA + S-adenosyl-L-methionine = N(1)-methylguanosine(37) in tRNA + S-adenosyl-L-homocysteine + H(+)
- MnmA, tRNA U34 2-thiouridine synthase MnmA/TrmU, contains the PP-loop ATPase domain (COG0482; EC 2.8.1.13): MC45_RS16355 (WP_038665456.1, 371 aa)
  S-sulfanyl-L-cysteinyl-[protein] + uridine(34) in tRNA + AH2 + ATP = 2-thiouridine(34) in tRNA + L-cysteinyl-[protein] + A + AMP + diphosphate + H(+)
- MnmE, tRNA U34 5-carboxymethylaminomethyl modifying GTPase MnmE/TrmE (COG0486): MC45_RS14595 (WP_038664649.1, 423 aa)
- MnmG, tRNA U34 5-carboxymethylaminomethyl modifying enzyme MnmG/GidA (COG0445): MC45_RS14600 (WP_038664652.1, 611 aa)
- PcnB, tRNA nucleotidyltransferase/poly(A) polymerase (COG0617; EC 2.7.7.72): MC45_RS11645 (WP_038663300.1, 404 aa)
  a tRNA precursor + 2 CTP + ATP = a tRNA with a 3' CCA end + 3 diphosphate
- QueA, S-adenosylmethionine:tRNA-ribosyltransferase-isomerase (queuine synthetase) (COG0809; EC 2.4.99.17): MC45_RS16255 (WP_038665415.1, 344 aa)
  7-aminomethyl-7-carbaguanosine(34) in tRNA + S-adenosyl-L-methionine = epoxyqueuosine(34) in tRNA + adenine + L-methionine + 2 H(+)
- QueC, 7-cyano-7-deazaguanine synthase (queuosine biosynthesis) (COG0603; EC 6.3.4.20): MC45_RS09105 (WP_038662092.1, 231 aa)
  7-carboxy-7-carbaguanine + NH4(+) + 2 ATP = 7-cyano-7-carbaguanine + 2 AMP + 2 diphosphate + 2 H(+)
- QueE, 7-carboxy-7-deazaguanine synthase NrdG/QueE (COG0602; EC:4.3.99.3): MC45_RS09100 (WP_038662089.1, 210 aa)
  6-carboxy-5,6,7,8-tetrahydropterin + H(+) = 7-carboxy-7-carbaguanine + NH4(+)
- QueFC, NADPH-dependent 7-cyano-7-deazaguanine reductase QueF, C-terminal domain (COG0780; EC 1.7.1.13): MC45_RS08420 (WP_038661785.1, 148 aa)
  7-aminomethyl-7-carbaguanine + 2 NADP(+) = 7-cyano-7-carbaguanine + 2 NADPH + 3 H(+)
- QueG, Epoxyqueuosine reductase QueG (queuosine biosynthesis) (COG1600; EC 1.17.99.6): MC45_RS10845 (WP_038662913.1, 349 aa)
  epoxyqueuosine(34) in tRNA + AH2 = queuosine(34) in tRNA + A + H2O
- SpoU, tRNA G18 (ribose-2'-O)-methylase SpoU (COG0566; EC 2.1.1.34): MC45_RS02865 (WP_038659271.1, 265 aa), MC45_RS03420 (WP_038659530.1, 247 aa), MC45_RS16810 (WP_038665627.1, 268 aa)
  guanosine(18) in tRNA + S-adenosyl-L-methionine = 2'-O-methylguanosine(18) in tRNA + S-adenosyl-L-homocysteine + H(+)
- TadA, tRNA(Arg) A34 adenosine deaminase TadA (COG0590; EC 3.5.4.33): MC45_RS13925 (WP_038667459.1, 142 aa)
  adenosine(34) in tRNA + H2O + H(+) = inosine(34) in tRNA + NH4(+)
- RluF, tRNA(Tyr)-35 pseudouridylate synthase RluF (COG1187): MC45_RS03660 (WP_038659644.1, 510 aa), MC45_RS06075 (WP_038660795.1, 180 aa)
- Tgt, Queuine/archaeosine tRNA-ribosyltransferase (COG0343; EC 2.4.2.29): MC45_RS16245 (WP_038665410.1, 378 aa)
  7-aminomethyl-7-carbaguanine + guanosine(34) in tRNA = 7-aminomethyl-7-carbaguanosine(34) in tRNA + guanine
- TilS, tRNA(Ile)-lysidine synthase TilS/MesJ or tRNA-C32 2-thiocytidine synthase TtcA (COG0037; EC 6.3.4.19;EC 2.8.1.-): MC45_RS13875 (WP_038664306.1, 343 aa)
  cytidine(34) in tRNA(Ile2) + L-lysine + ATP = lysidine(34) in tRNA(Ile2) + AMP + diphosphate + H(+)
- Trm4, tRNA-C34 or C48 C5-methylase Trm4/Trm9 (COG0144; EC:2.1.1.229;EC 2.1.1.-): MC45_RS02940 (WP_038659303.1, 390 aa), MC45_RS13700 (WP_052075677.1, 427 aa)
  5-(carboxymethyl)uridine(34) in tRNA + S-adenosyl-L-methionine = 5-(2-methoxy-2-oxoethyl)uridine(34) in tRNA + S-adenosyl-L-homocysteine
- Trm7, tRNA-C32/G34 (ribose-2'-O)-methylase Trm7 (COG0293; EC 2.1.1.205): MC45_RS13370 (WP_038664060.1, 223 aa)
  cytidine(32)/guanosine(34) in tRNA + 2 S-adenosyl-L-methionine = 2'-O-methylcytidine(32)/2'-O-methylguanosine(34) in tRNA + 2 S-adenosyl-L-homocysteine + 2 H(+)
- TrmA, tRNA/tmRNA/rRNA uracil-C5-methylase, TrmA/RlmC/RlmD family (COG2265; EC 2.1.1.35;EC 2.1.1.189;EC 2.1.1.190): MC45_RS02830 (WP_038659251.1, 395 aa)
  uridine(54) in tRNA + S-adenosyl-L-methionine = 5-methyluridine(54) in tRNA + S-adenosyl-L-homocysteine + H(+); uridine(747) in 23S rRNA + S-adenosyl-L-methionine = 5-methyluridine(747) in 23S rRNA + S-adenosyl-L-homocysteine + H(+); uridine(1939) in 23S rRNA + S-adenosyl-L-methionine = 5-methyluridine(1939) in 23S rRNA + S-adenosyl-L-homocysteine + H(+)
- TrmFO, Folate-dependent tRNA-U54 methylase TrmFO/GidA (COG1206; EC 2.1.1.74): MC45_RS00750 (WP_038658371.1, 455 aa)
  (1) uridine(54) in tRNA + (6R)-5,10-methylene-5,6,7,8-tetrahydrofolate + NADH + H(+) = 5-methyluridine(54) in tRNA + (6S)-5,6,7,8-tetrahydrofolate + NAD(+). (2) uridine(54) in tRNA + (6R)-5,10-methylene-5,6,7,8-tetrahydrofolate + NADPH + H(+) = 5-methyluridine(54) in tRNA + (6S)-5,6,7,8-tetrahydrofolate + NADP(+)
- TrmJ, tRNA-C32,U32 (ribose-2'-O)-methylase TrmJ or a related methyltransferase (COG0565; EC 2.1.1.200): MC45_RS12800 (WP_038663806.1, 249 aa)
  (1) cytidine(32) in tRNA + S-adenosyl-L-methionine = 2'-O-methylcytidine(32) in tRNA + S-adenosyl-L-homocysteine + H(+). (2) uridine(32) in tRNA + S-adenosyl-L-methionine = 2'-O-methyluridine(32) in tRNA + S-adenosyl-L-homocysteine + H(+)
- CmoM, tRNA-U34 5-carboxymethoxyuridine methylase CmoM (COG2227; EC:2.1.1.-): MC45_RS00800 (WP_038658399.1, 275 aa), MC45_RS13805 (WP_038664276.1, 242 aa), MC45_RS14700 (WP_038664711.1, 229 aa), MC45_RS15450 (WP_038665054.1, 241 aa)
- TapT, tRNA-U47 aminocarboxypropyltransferase TapT (COG1187; EC:2.5.1.25): MC45_RS03660 (WP_038659644.1, 510 aa), MC45_RS06075 (WP_038660795.1, 180 aa)
  a uridine in tRNA + S-adenosyl-L-methionine = a 3-[(3S)-3-amino-3-carboxypropyl]uridine in tRNA + S-methyl-5'-thioadenosine + H(+)
- TrmL, tRNA(Leu) C34 or U34 (ribose-2'-O)-methylase TrmL, contains SPOUT domain (COG0219; EC 2.1.1.207): MC45_RS09055 (WP_038662070.1, 154 aa)
  (1) cytidine(34) in tRNA + S-adenosyl-L-methionine = 2'-O-methylcytidine(34) in tRNA + S-adenosyl-L-homocysteine + H(+). (2) 5-carboxymethylaminomethyluridine(34) in tRNA(Leu) + S-adenosyl-L-methionine = 5-carboxymethylaminomethyl-2'-O-methyluridine(34) in tRNA(Leu) + S-adenosyl-L-homocysteine + H(+)
- TruA, tRNA-U38,U39,U40 pseudouridine synthase TruA (COG0101; EC 5.4.99.12): MC45_RS02835 (WP_038659254.1, 245 aa)
  uridine(38/39/40) in tRNA = pseudouridine(38/39/40) in tRNA
- TruB, tRNA-U55 pseudouridine synthase TruB (COG0130; EC 5.4.99.25): MC45_RS11325 (WP_038663135.1, 362 aa)
  uridine(55) in tRNA = pseudouridine(55) in tRNA
Not found in this genome: MiaE (COG4445), TcdA (COG1179), Bud32 (COG3642), Pcc1 (COG2892), Trm11 (COG1041), MnmC (COG4121), QueD (COG0720), CCA1 (COG1746), Cgi121 (COG1617), Gcd14 (COG2519), Pus10 (COG1258), SEN2 (COG1676), SelU (COG2603), Tan1 (COG1818), Thg1 (COG4021), TiaS (COG1571), TmcA (COG1444), TmcAL (COG1323), Trl1 (COG5324), Trm5 (COG2520), Dcm (COG0270), CmoB (COG0500), TrmK (COG2384), TrmN6 (COG4123), TrmO (COG1720), TrmR (COG4122), TrmY (COG1901), Trm1 (COG1867), Trm10 (COG2419), Trm14 (COG0116), TruD (COG0585), Tyw1 (COG0731), Tyw3 (COG1590),  (COG2117)
